One subsystem of EMBL GEMs Millionella massiliensis Marseille P3215, a genome-scale metabolic model of Millionella massiliensis Marseille P3215: 4 reactions and 4 genes.
The model file names no subsystems; reactions are grouped by the subsystem or pathway that their identifiers have in BiGG, VMH, KEGG or MetaCyc, so a group may be only a fragment of its pathway.

1. Adenylate kinase (Inorganic triphosphate), EC 2.7.4.3
   AMP + Inorganic triphosphate <=> ADP + Diphosphate  (cytosol)
   Genes: WP_071135210.1

2. CMP deaminase, EC 3.5.4.12
   CMP + H+ + H2O => Ammonium + UMP  (cytosol)
   Genes: WP_071134690.1

3. CTP synthase  NH3, EC 6.3.4.2
   ATP + Ammonium + UTP => ADP + CTP + 2 H+ + Phosphate  (cytosol)
   Genes: WP_071133807.1

4. 5-Methylcytosine aminohydrolase, EC 3.5.4.1
   H+ + H2O + 5-Methylcytosine <=> Ammonium + Thymine  (cytosol)
   Genes: WP_071134741.1

Genes: WP_071135210.1, WP_071134690.1, WP_071133807.1, WP_071134741.1

Subsystem: Nucleotide Metabolism